L-threonine biosynthesis in Petasospora fabianii

Class: Amino-acid biosynthesis. Proteins placed by automatic annotation (unreviewed entries).

Sub-pathway: L-threonine from L-aspartate
Step 3 of 5: homoserine dehydrogenase (EC 1.1.1.3). Genes: BON22_3589 (A0A1V2L4E8)
  L-homoserine + NADP(+) = L-aspartate 4-semialdehyde + NADPH + H(+) [RHEA:15761]
Step 4 of 5: homoserine kinase (EC 2.7.1.39). Genes: BON22_5275 (A0A1V2L1B3)
  L-homoserine + ATP = O-phospho-L-homoserine + ADP + H(+) [RHEA:13985]
Step 5 of 5: threonine synthase (EC 4.2.3.1). Genes: BON22_4764 (A0A061B723)
  O-phospho-L-homoserine + H2O = L-threonine + phosphate [RHEA:10840]
